A KEGG organism pathway
Organism: Saccharopolyspora sp. ASAGF58 (Prokaryotes > Bacteria > Actinomycetota > Saccharopolyspora)
The steps and any description are KEGG's general ones. This genome's genes are matched to them by orthology.

Reactions
L-Glutamate => L-Glutamyl 5-phosphate. ATP + L-Glutamate <=> ADP + L-Glutamyl 5-phosphate (R00239, EC 2.7.2.11). Catalysed by glutamate 5-kinase: FDZ84_18870.
L-Glutamyl 5-phosphate => L-Glutamate 5-semialdehyde. L-Glutamate 5-semialdehyde + Orthophosphate + NADP+ <=> L-Glutamyl 5-phosphate + NADPH + H+ (R03313, EC 1.2.1.41). Catalysed by glutamate-5-semialdehyde dehydrogenase: FDZ84_18905.

Name of this pathway: Carbapenem biosynthesis - Saccharopolyspora sp. ASAGF58
KEGG pathway sacg00332
Class: Metabolism > Biosynthesis of other secondary metabolites

Carbapenems are broad-spectrum beta-lactam antibiotics, which are often considered as the antibiotics of last resort. A naturally occurring carbapenem, thienamycin, was first discovered in Streptomyces cattleya. This diagram shows how a simple carbapenem, carbapenem-3-carboxylate, is synthesized from malonyl-CoA and pyrroline-5-carboxylate. For structurally complex carbapenems, such as thienamycin, olivanic acid, epi-thienamycin and carbapenems of the OA-6129 group, uncertainty remains about the mechanism and timing for the inversion of the C-5 carbapenam bridgehead, the desaturation of the C-2/C-3 bond and the attachment of the C-2 and C-6 side chains.
